Gk5
Organism: Rattus norvegicus (translated from human by orthology)
Evidence: text mining, prediction, high-throughput screens or automatic expansion of pathway diagrams; not curated as such by hand
Identifier: D3ZN47

Text-mined or predicted regulation:
- E2f4 regulates transcription of Gk5 [HTRIdb, PAZAR, DoRothEA confidence D; PMID 17531812]
- Transcription factors without a cited paper, each regulates transcription of Gk5: A0A8I5ZMQ8, Esr1, Ets1, Gata3, Hnf4a, Tfap2c [PAZAR, DoRothEA confidence D]